One subsystem of EMBL GEMs Actinomyces slackii ATCC 49928, a genome-scale metabolic model of Actinomyces slackii ATCC 49928: 3 reactions and 4 genes.
The model file names no subsystems; reactions are grouped by the subsystem or pathway that their identifiers have in BiGG, VMH, KEGG or MetaCyc, so a group may be only a fragment of its pathway.

1. Fatty acid  CoA ligase  hexadecanoate, EC 6.2.1.3
   ATP + CoA + Hexadecanoate (n-C16:0) → AMP + Palmitoyl-CoA (n-C16:0CoA) + Diphosphate  (cytosol)
   Genes: WP_026427964.1 or WP_026427965.1 or WP_084500593.1 or WP_084500612.1

2. Fatty acid  CoA ligase  hexadecenoate
   ATP + CoA + Hexadecenoate (n-C16:1) → AMP + Hexadecenoyl-CoA (n-C16:1CoA) + Diphosphate  (cytosol)
   Genes: WP_084500593.1 or WP_084500612.1

3. Fatty acid  CoA ligase  octadecenoate
   ATP + CoA + Octadecenoate (n-C18:1) → AMP + Octadecenoyl-CoA (n-C18:1CoA) + Diphosphate  (cytosol)
   Genes: WP_084500593.1 or WP_084500612.1

Subsystem: Fatty acid activation